Organism: Musa acuminata
Source: MapMan bin assignment (PLAZA 5.0)

Genes assigned to this bin (2):
- Ma08_g30960
- Ma05_g16510

MapMan bin: Protein biosynthesis > translation initiation > Pre-Initiation Complex (PIC) module > eIF3 mRNA-to-PIC binding complex > component eIF3k
Identifier: 17.4.1.3.11
Parent bin: Protein biosynthesis > translation initiation > Pre-Initiation Complex (PIC) module > eIF3 mRNA-to-PIC binding complex
